Pathway: Sphingolipid metabolism - Nicotiana tabacum (common tobacco)
KEGG pathway nta00600
Organism: Nicotiana tabacum (common tobacco) (Eukaryotes > Plants > Eudicots > Nightshade family)
Derived from the reference map by orthology, which does not show that the pathway is active here.
Class: Metabolism > Lipid metabolism

Sphingosine biosynthesis (module M00099, complete in this genome):
(1) Palmitoyl-CoA => 3-Dehydrosphinganine. Palmitoyl-CoA + L-Serine <=> 3-Dehydrosphinganine + CoA + CO2 (R01281, EC 2.3.1.50). Catalysed by serine palmitoyltransferase: 107770386, 107795207, 107798499, 107801073, NtLCB2 (107808909), 107822881.
(2) 3-Dehydrosphinganine => Sphinganine. Sphinganine + NADP+ <=> 3-Dehydrosphinganine + NADPH + H+ (R02978, EC 1.1.1.102). Catalysed by 3-dehydrosphinganine reductase: 107782703, 107785912, 107790734, 107825367.
(3) Sphinganine => Dihydroceramide. Reaction R06517. No gene is listed for this step.
(4) Dihydroceramide => N-Acylsphingosine. Dihydroceramide + 2 Ferrocytochrome b5 + Oxygen + 2 H+ <=> N-Acylsphingosine + 2 Ferricytochrome b5 + 2 H2O (R06519, EC 1.14.19.17). Catalysed by sphingolipid 4-desaturase/C4-monooxygenase: 107806069, 107807159, 107808948.
(5) N-Acylsphingosine => Sphingosine. N-Acylsphingosine + H2O <=> Fatty acid + Sphingosine (R01494, EC 3.5.1.23). Catalysed by neutral ceramidase: 107777774, 107796667, 107821788, 107829744.

Sphingosine degradation (module M00100, complete in this genome):
(1) Sphingosine => Sphingosine 1-phosphate. Sphingosine + ATP <=> Sphingosine 1-phosphate + ADP (R01926, EC 2.7.1.91). Catalysed by sphingosine kinase: 107771177, 107799091, 107803682, 107831053.
(2) Sphingosine 1-phosphate => Ethanolamine phosphate. Sphingosine 1-phosphate <=> Ethanolamine phosphate + Hexadecenal (R06516, EC 4.1.2.27). Catalysed by sphinganine-1-phosphate aldolase: 107794399.

Further reactions:
Dihydroceramide => Sphinganine. Dihydroceramide + H2O <=> Fatty acid + Sphinganine (R06518, EC 3.5.1.23). Catalysed by neutral ceramidase: 107777774, 107796667, 107821788, 107829744.
Sphinganine => Sphinganine 1-phosphate. ATP + Sphinganine <=> ADP + Sphinganine 1-phosphate (R02976, EC 2.7.1.91). Catalysed by sphingosine kinase: 107771177, 107799091, 107803682, 107831053.
Sphinganine 1-phosphate => Ethanolamine phosphate. Sphinganine 1-phosphate <=> Ethanolamine phosphate + Hexadecanal (R02464, EC 4.1.2.27). Catalysed by sphinganine-1-phosphate aldolase: 107794399.
Sphinganine => Phytosphingosine. Sphinganine + 2 Ferrocytochrome b5 + Oxygen + 2 H+ <=> Phytosphingosine + 2 Ferricytochrome b5 + H2O (R06525, EC 1.14.18.5). Catalysed by sphinganine C4-monooxygenase: 107767458, 107793600, 107795812, 107802324, 107810197, 107830309.
Phytoceramide => Phytosphingosine. Phytoceramide + H2O <=> Fatty acid + Phytosphingosine (R06528, EC 3.5.1.23). Catalysed by neutral ceramidase: 107777774, 107796667, 107821788, 107829744.
Dihydroceramide => Phytoceramide. Dihydroceramide + 2 Ferrocytochrome b5 + Oxygen + 2 H+ <=> Phytoceramide + 2 Ferricytochrome b5 + H2O (R06526, EC 1.14.18.5). Catalysed by sphinganine C4-monooxygenase: 107767458, 107793600, 107795812, 107802324, 107810197, 107830309.
N-Acylsphingosine => Ceramide 1-phosphate. ATP + N-Acylsphingosine <=> ADP + Ceramide 1-phosphate (R01495, EC 2.7.1.138). Catalysed by ceramide kinase: 107791052, 107817825.
Digalactosylceramide => Galactosylceramide. Digalactosylceramide + H2O <=> Galactosylceramide + D-Galactose (R04019, EC 3.2.1.22). Catalysed by alpha-galactosidase: 107769425, 107770900, 107779897, 107793428, 107798945, 107801489, 107830401, 107831499, 107831502.
Glucosylceramide => N-Acylsphingosine. Glucosylceramide + H2O <=> D-Glucose + N-Acylsphingosine (R01498, EC 3.2.1.45). Catalysed by non-lysosomal glucosylceramidase: 107771556, 107777099, 107777104, 107786670, 107816091, 107816121.
Lactosylceramide => Glucosylceramide. Lactosylceramide + H2O <=> Glucosylceramide + D-Galactose (R03355, EC 3.2.1.23). Catalysed by beta-galactosidase: 107783362, 107805179; beta-galactosidase: 107767083, 107787323.
Gangliotriaosylceramide-II3 sulfate => Lactosylceramide sulfate. Gangliotriaosylceramide-II3 sulfate + H2O <=> Lactosylceramide sulfate + N-Acetyl-D-galactosamine (R12963, EC 3.2.1.52). Catalysed by hexosaminidase: 107763291, 107803148, 107820274, 107820709, 107821265, 107824971.
Globoside => alpha-D-Galactosyl-(1->4)-beta-D-galactosyl-(1->4)-beta-D-glucosyl-(1<->1)-ceramide. alpha-D-Galactosyl-(1->4)-beta-D-galactosyl-(1->4)-beta-D-glucosyl-(1<->1)-ceramide + N-Acetyl-D-galactosamine <=> Globoside + H2O (R04184, EC 3.2.1.52). Catalysed by hexosaminidase: 107763291, 107803148, 107820274, 107820709, 107821265, 107824971.
alpha-D-Galactosyl-(1->4)-beta-D-galactosyl-(1->4)-beta-D-glucosyl-(1<->1)-ceramide => Lactosylceramide. alpha-D-Galactosyl-(1->4)-beta-D-galactosyl-(1->4)-beta-D-glucosyl-(1<->1)-ceramide + H2O <=> D-Galactose + Lactosylceramide (R03618, EC 3.2.1.22). Catalysed by alpha-galactosidase: 107769425, 107770900, 107779897, 107793428, 107798945, 107801489, 107830401, 107831499, 107831502.
D-Galactosyl-N-acetyl-D-galactosaminyl-(N-acetylneuraminyl)-D-galactosyl-D-glucosylceramide => N-Acetyl-D-galactosaminyl-(N-acetylneuraminyl)-D-galactosyl-D-glucosylceramide. D-Galactosyl-N-acetyl-D-galactosaminyl-(N-acetylneuraminyl)-D-galactosyl-D-glucosylceramide + H2O <=> N-Acetyl-D-galactosaminyl-(N-acetylneuraminyl)-D-galactosyl-D-glucosylceramide + D-Galactose (R04633, EC 3.2.1.23). Catalysed by beta-galactosidase: 107767083, 107787323.
N-Acetyl-D-galactosaminyl-(N-acetylneuraminyl)-D-galactosyl-D-glucosylceramide => GM3. N-Acetyl-D-galactosaminyl-(N-acetylneuraminyl)-D-galactosyl-D-glucosylceramide + H2O <=> GM3 + N-Acetyl-D-galactosamine (R04586, EC 3.2.1.52). Catalysed by hexosaminidase: 107763291, 107803148, 107820274, 107820709, 107821265, 107824971.
GA1 => GA2. GA1 + H2O <=> GA2 + D-Galactose (R05112, EC 3.2.1.23). Catalysed by beta-galactosidase: 107767083, 107787323.
GA2 => Lactosylceramide. GA2 + H2O <=> Lactosylceramide + N-Acetyl-D-galactosamine (R03492, EC 3.2.1.52). Catalysed by hexosaminidase: 107763291, 107803148, 107820274, 107820709, 107821265, 107824971.
D-Glucosylsphingosine => Sphingosine. D-Glucosylsphingosine + H2O <=> D-Glucose + Sphingosine (R13178, EC 3.2.1.45). Catalysed by non-lysosomal glucosylceramidase: 107771556, 107777099, 107777104, 107786670, 107816091, 107816121.

Other genes on the map:
107777346: prosaposin-like [K12382]
107792809: prosaposin-like [K12382]
107812754: prosaposin-like [K12382]
107816607: prosaposin-like [K12382]

Modules complete in this genome:
Sphingosine biosynthesis (M00099)
Sphingosine degradation (M00100)
Ceramide biosynthesis (M00094)
